Organism: Duganella flavida. Proteins placed by automatic annotation (unreviewed entries).

Sub-pathway: D-glycero-alpha-D-manno-heptose 7-phosphate and D-glycero-beta-D-manno-heptose 7-phosphate from sedoheptulose 7-phosphate
Step 1 of 1: D-sedoheptulose-7-phosphate isomerase (EC 5.3.1.28). Genes: gmhA (GTP46_09255, A0A6L8KED8)
  2 D-sedoheptulose 7-phosphate = D-glycero-alpha-D-manno-heptose 7-phosphate + D-glycero-beta-D-manno-heptose 7-phosphate [RHEA:27489]

Pathway: D-glycero-D-manno-heptose 7-phosphate biosynthesis (carbohydrate biosynthesis) in Duganella flavida.
